Organism: Zea mays Oh7B
Source: MaizeGDB_E2P2_Oh7B E2P2 pathway table (computationally predicted pathway/genome database)

Reactions in order:
1. L-phenylalanine + dioxygen + a reduced [NADPH-hemoprotein reductase] => N-hydroxy-L-phenylalanine + an oxidized [NADPH-hemoprotein reductase] + H2O + H+
   no enzyme is linked to this step in the database
2. N-hydroxy-L-phenylalanine + dioxygen + a reduced [NADPH-hemoprotein reductase] => N,N-dihydroxy-L-phenylalanine + an oxidized [NADPH-hemoprotein reductase] + H2O
   no enzyme is linked to this step in the database
3. H+ + N,N-dihydroxy-L-phenylalanine => (E)-phenylacetaldoxime + CO2 + H2O
   no enzyme is linked to this step in the database
4. (E)-phenylacetaldoxime + dioxygen + a reduced [NADPH-hemoprotein reductase] => 1-aci-nitro-2-ethylbenzene + an oxidized [NADPH-hemoprotein reductase] + H2O (EC 1.-.-.-)
   no enzyme is linked to this step in the database
5. 1-aci-nitro-2-ethylbenzene + glutathione => (Z)-1-(glutathione-S-yl)-2-phenyl-acetohydroximate + H2O (spontaneous)
6. (Z)-1-(glutathione-S-yl)-2-phenyl-acetohydroximate + H2O => (Z)-1-(glycylcystein-S-yl)-2-phenyl-acetohydroximate + L-glutamate (EC 3.4.19)
   enzyme: enzyme, encoded by Zm00038ab054840, Zm00038ab101940, Zm00038ab210130, Zm00038ab220960
7. (Z)-1-(glycylcystein-S-yl)-2-phenyl-acetohydroximate + H2O => H+ + (Z)-2-phenyl-1-thioacetohydroximate + L-seryl-glycine (EC 4.4.1)
   no enzyme is linked to this step in the database
8. UDP-α-D-glucose + (Z)-2-phenyl-1-thioacetohydroximate => desulfoglucotropeolin + UDP (EC 2.4.1.195)
   no enzyme is linked to this step in the database
9. desulfoglucotropeolin + 3'-phosphoadenylyl-sulfate => adenosine 3',5'-bisphosphate + H+ + glucotropeolin (EC 2.8.2.24)
   enzyme: aromatic desulfoglucosinolate sulfotransferase, encoded by Zm00038ab054590

Genes (5): Zm00038ab054840, Zm00038ab101940, Zm00038ab210130, Zm00038ab220960, Zm00038ab054590

This is the pathway glucosinolate biosynthesis from phenylalanine

Identifier: PWY-2821
Pathway class: Glucosinolate Biosynthesis
Evidence in the reference record: experimental
References: PMID 12049923, 15358770, 14871316, 19483696, 10799553, 11553739, 12060294

Summary (from the reference record of this pathway):
Glucosinolates are nitrogen and sulfur containing secondary metabolites found mainly in the order Capparales, which includes crop plants such as oilseed rape, and the model plant Arabidopsis of the Brassicaceae family. Glucosinolates play an important role in plant defense. They also give the typical sharp taste and odor to many members of the Brassicaceae family such as mustard. Glucosinolates are derived from amino acids including methionine, phenylalanine and tyrosine, and tryptophan, and are grouped into aliphatic, aromatic, and indolic glucosinolates, respectively. Most of our knowledge on glucosinolate metabolism came from studies in Arabidopsis. Arabidopsis accumulates over 30 different glucosinolates, of which the majority are aliphatic glucosinolates derived from chain elongated methionine (range from homomethionine to hexahomomethionine). The profile of these glucosinolates varies a lot among Arabidopsis ecotypes, a result of allelic variation of the genes involved in glucosinolate biosynthesis. The conversion of aldoxime to thiohydroximate in glucosinolate biosynthesis involves the incorporation of reduced sulfur. Cysteine was previously suggested to be the sulfur-donor. Recent evidence indicates, however, glutathione is more likely to be the sulfur-donating molecule [PMID 19483696].
